Organism: Aegilops tauschii
Source: MapMan bin assignment (PLAZA 5.0)

Genes assigned to this bin (1):
- AET2Gv21014700

MapMan bin: External stimuli response > symbiont > symbiosis signalling pathway > NSP1-NSP2 nodulation initiation complex > component NSP1
Identifier: 26.10.1.6.1
Parent bin: External stimuli response > symbiont > symbiosis signalling pathway > NSP1-NSP2 nodulation initiation complex
